Acarbose and validamycin biosynthesis - Mangrovivirga cuniculi
KEGG pathway fpf00525
Organism: Mangrovivirga cuniculi (Prokaryotes > Bacteria > Bacteroidota > Mangrovivirga)
Projected from a reference pathway through KEGG orthologs, so not all of it need apply to this organism.
Class: Metabolism > Biosynthesis of other secondary metabolites

Reactions
- D-Glucose 1-phosphate => dTDP-glucose. dTTP + D-Glucose 1-phosphate <=> Diphosphate + dTDP-glucose (R02328, EC 2.7.7.24). Catalysed by glucose-1-phosphate thymidylyltransferase: rfbA (DCC35_01120), DCC35_02730, DCC35_06185.
- dTDP-glucose => dTDP-4-oxo-6-deoxy-D-glucose. dTDP-glucose <=> dTDP-4-oxo-6-deoxy-D-glucose + H2O (R06513, EC 4.2.1.46). Catalysed by dTDP-glucose 4,6-dehydratase: DCC35_00860, rfbB (DCC35_01130).

Compounds on the reference map, across all species
D-Glucose 1-phosphate; dTDP-glucose; dTDP-4-amino-4,6-dideoxy-D-glucose; Acarbose; dTDP-4-oxo-6-deoxy-D-glucose; Validamycin A; 2-epi-5-epi-Valiolone; 2-epi-5-epi-Valiolone 7-phosphate; 5-epi-Valiolone 7-phosphate; 5-epi-Valiolone; 2-Keto-5-epi-valiolone; Valienone; Valienone 7-phosphate; Salbostatin; Cetoniacytone A; Validoxylamine A; alpha-D-Sedoheptulopyranose 7-phosphate; Acarbose 7IV-phosphate; 5-epi-Valiolol 7-phosphate; 1-epi-Valienol 7-phosphate; 1,7-Diphospho-1-epi-valienol; NDP-1-epi-valienol 7-phosphate; dTDP-acarviose-7-phosphate; 1-epi-Valienol 1-phosphate; NDP-1-epi-valienol; Salbostatin 6'-phosphate; Validamine 7-phosphate; Validone 7-phosphate; Validoxylamine A 7'-phosphate; 2-Amino-5-epi-valiolone; 2-Aminovalienone; Cetoniacytone B; Validamycin B; Valienol 1-phosphate; GDP-valienol; Valienol 7-phosphate

Related pathways
- Pentose phosphate pathway; Amino sugar and nucleotide sugar metabolism
